IMP biosynthesis via salvage pathway in Aspergillus avenaceus

Class: Purine metabolism. Proteins placed by automatic annotation (unreviewed entries).

Other members. Genes: BDV25DRAFT_166661 (A0A5N6TDV5)
